Glycine biosynthesis in Georgenia thermotolerans

Class: Amino-acid biosynthesis. Proteins placed by automatic annotation (unreviewed entries).

Sub-pathway: glycine from L-serine
Step 1 of 1: glycine hydroxymethyltransferase (EC 2.1.2.1). Genes: glyA (GB883_10330, A0A7J5UPC0), glyA (GB883_07920, A0A7J5UQI1)
  (6R)-5,10-methylene-5,6,7,8-tetrahydrofolate + glycine + H2O = (6S)-5,6,7,8-tetrahydrofolate + L-serine [RHEA:15481]
